phosphate acquisition

Organism: Citrullus lanatus subsp. vulgaris cv. Charleston Gray
Source: WatermelonCyc enzyme list, placed on PMN pathways by enzyme name (computationally predicted pathway/genome database)

Reactions in order:
1. a phosphate monoester + H2O => an alcohol + phosphate (EC 3.1.3.2; ACID-PHOSPHATASE-RXN)
   enzyme: acid phosphatase / phosphotransferase, encoded by CLCG11G002000, CLCG06G007850, CLCG06G011660, CLCG07G001330, CLCG02G004740, CLCG04G006240, CLCG02G016070, CLCG04G009980, CLCG01G020020, CLCG08G014640, CLCG01G004660, CLCG05G003580, CLCG05G004060, CLCG01G006770, CLCG05G014340
   enzyme: acid phosphatase, encoded by CLCG03G015770

Genes (16): CLCG11G002000, CLCG06G007850, CLCG06G011660, CLCG07G001330, CLCG03G015770, CLCG02G004740, CLCG04G006240, CLCG02G016070, CLCG04G009980, CLCG01G020020, CLCG08G014640, CLCG01G004660, CLCG05G003580, CLCG05G004060, CLCG01G006770, CLCG05G014340

Identifier: PWY-6348
Pathway class: Phosphorus Compound Metabolism
Evidence in the reference record: computational

Summary (from the reference record of this pathway):
General Background Plant growth and development requires macro and micronutrients, some of which are available only from external sources like the soil in which they grow. Phosphorous is one such essential macronutrient, it is usually absorbed and utilized by the plants in the form of phosphate (also known as inorganic phosphate, or Pi) [PMID 18713395]. Many soils are deficient in phosphate, leading to phosphate starvation for plants growing in them. Plants develop several strategies to overcome phosphate limitation, including morphological, biochemical and physiological responses to enhance the acquisition of this vital macronutrient. These combined responses enhance the chances of plants to survive the prospects of phosphate starvation. Due to continous leaching, ancient soils are known to become limited in the availability of phosphate. Once absorbed, the phosphate is utilized inside the cells at optimum cellular concentration for the various developmental and biochemical processes. Phosphate acquisition is a complicated process and has various modified routes. The phosphate homeostasis is maintained by acquisition, limited consumption and effective recycling, when the supply and demand is not equitable. The molecular basis for these strategies is being studied in a number of species [PMID 19168668]. The Gulf Ryegrass is an ideal model plant as it hyperaccumulates phosphate utilizing multiple acquisition and mobilization systems under varying phosphate regimes [PMID 1882180]. In some plants the chief enzymes that partcipate in the transport and recycling of phosphate are developmentally regulated [PMID 12021284]. About This Pathway The Purple Acid Phosphatases (PAP's) are said to play a role in phosphate salvaging when cells are depleted or starved of phosphate and under oxidative stress. Thus PAP's are crucial for the cellular metabolism and energy transduction processes. PAP's have also been isolated from mammalian and fungal sources, although the physiological function of these enzymes has yet to be established [PMID 10510276]. Genes encoding such enzymes are also present in some bacteria, including cyanobacteria, but their role is not clear. It has been suggested that they prevent damage caused by generated by invaded host cells (mycobacteria) or by the light-harvesting complex (cyanobacteria) [PMID 11024303]. However, the enzyme of Burkholderia cenocepacia J2315 is induced by lack of phosphate and excreted from the cell, suggesting it may be involved in phosphate acquisition [PMID 19376213]. The PAP enzymes may exist in two forms: the inactive purple form, where the redox-active iron is in the ferric state, and the active pink form, where the iron is reduced to the ferrous state.The PAP's are expressed in a tissue specific manner and often exist as isozymes [PMID 16244908, 15375722]. The isozymes exhibit variation in molecular structure, substrate specficity and localization. Some PAP's, such as alkaline peroxidase / purple acid phosphatase from Solanum lycopersicum, are multifunctional enzymes that have both a purple acid phosphatase and an alkaline peroxidase function. These enzymes are hypothesized to function in the production of reactive oxygen species (ROS) [PMID 12473124]. The phosphatase and oxygen radical-generating activities of PAP's are functionally independent, similar to those of mammalian PAP [PMID 11890682].
